MapMan bin: Carbohydrate metabolism > nucleotide sugar biosynthesis > UDP-D-glucose 4-epimerase
Species: Triticum turgidum
Database: MapMan bin assignment (PLAZA 5.0)
Identifier: 3.13.8
Parent bin: Carbohydrate metabolism > nucleotide sugar biosynthesis

Genes assigned to this bin (6):
TRITD1Bv1G228720, TRITD5Av1G132810, TRITD5Bv1G112330, TRITD5Av1G179650, TRITD5Bv1G169010, TRITD1Av1G230600
